# Cell cycle organisation > mitosis and meiosis > meiotic recombination > DNA strand exchange > RAD51c-XRCC3 accessory DSB repair heterodimer > component XRCC3

Organism: Oryza alta
Source: MapMan bin assignment (PLAZA 5.0)

Genes assigned to this bin (2):
- GWHGAZTO019063
- GWHGAZTO070681

Identifier: 13.3.5.4.3.2
Parent bin: Cell cycle organisation > mitosis and meiosis > meiotic recombination > DNA strand exchange > RAD51c-XRCC3 accessory DSB repair heterodimer
